Organism: Chloropsis hardwickii. Proteins placed by automatic annotation (unreviewed entries).

Member: glutathione gamma-glutamate hydrolase (EC 3.4.19.13); gamma-glutamyltransferase (EC 2.3.2.2). Genes: Ggt5 (CHLHAR_R10430, A0A850UMC0), Ggt7 (CHLHAR_R09223, A0A850V4F0)
  glutathione + H2O = L-cysteinylglycine + L-glutamate [RHEA:28807]
  an N-terminal (5-L-glutamyl)-[peptide] + an alpha-amino acid = 5-L-glutamyl amino acid + an N-terminal L-alpha-aminoacyl-[peptide] [RHEA:23904]
  an S-substituted glutathione + H2O = an S-substituted L-cysteinylglycine + L-glutamate [RHEA:59468]
Member: glutathione gamma-glutamate hydrolase (EC 3.4.19.13); gamma-glutamyltransferase (EC 2.3.2.2). Genes: Ggt1 (CHLHAR_R02887, A0A850URX3)
  glutathione + H2O = L-cysteinylglycine + L-glutamate [RHEA:28807]
  an S-substituted glutathione + H2O = an S-substituted L-cysteinylglycine + L-glutamate [RHEA:59468]
  an N-terminal (5-L-glutamyl)-[peptide] + an alpha-amino acid = 5-L-glutamyl amino acid + an N-terminal L-alpha-aminoacyl-[peptide] [RHEA:23904]

Pathway: glutathione metabolism (sulfur metabolism) in Chloropsis hardwickii.
